Lipoprotein biosynthesis (signal peptide cleavage) in Erysipelothrix inopinata

Class: Protein modification. Proteins placed by automatic annotation (unreviewed entries).

Other members. Genes: lspA (H9L01_06425, A0A7G9RWN7)
